A KEGG organism pathway
Organism: Streptomyces atratus (Prokaryotes > Bacteria > Actinomycetota > Streptomyces)
Genes are placed on KEGG's reference pathway by orthology. The organism may not use every step.
Only part of this genome's gene assignments is listed here.

[Genes]
* C5746_24155: undecaprenyl-phosphate alpha-N-acetylglucosaminyl 1-phosphate transferase [K02851; EC 2.7.8.33, 2.7.8.35]
* C5746_28410: undecaprenyl-phosphate alpha-N-acetylglucosaminyl 1-phosphate transferase [K02851; EC 2.7.8.33, 2.7.8.35]

This pathway is Exopolysaccharide biosynthesis - Streptomyces atratus.
KEGG pathway sata00543
Class: Metabolism > Glycan biosynthesis and metabolism
